Organism: Metapseudomonas resinovorans NBRC 106553. Proteins placed by automatic annotation (unreviewed entries).

Other members. Genes: nirB (PCA10_40890, S6AYH9)

Pathway: nitrate reduction (assimilation) (nitrogen metabolism) in Metapseudomonas resinovorans NBRC 106553.
